EMBL GEMs Erythrobacter litoralis HTCC2594: Transport, extracellular
Organism: Erythrobacter litoralis HTCC2594
35 reactions and 13 genes.
The model file names no subsystems; reactions are grouped by the subsystem or pathway that their identifiers have in BiGG, VMH, KEGG or MetaCyc, so a group may be only a fragment of its pathway.

reaction | equation | compartment | EC | gene rule | PMID
Acetaldehyde reversible transport | Acetaldehyde [extracellular space] <=> Acetaldehyde [cytosol] | several | - | none (spontaneous) | -
L alanine reversible transport via proton symport | L-Alanine [extracellular space] + H+ [extracellular space] <=> L-Alanine [cytosol] + H+ [cytosol] | several | - | WP_011415136.1 | -
Alanine-Sodium symporter | L-Alanine [extracellular space] + Sodium [extracellular space] => L-Alanine [cytosol] + Sodium [cytosol] | several | - | WP_011415136.1 | -
L arganine reversible transport via proton symport | L-Arginine [extracellular space] + H+ [extracellular space] => L-Arginine [cytosol] + H+ [cytosol] | several | - | WP_011413999.1 | -
ARGtiDF | L-Arginine [extracellular space] <=> L-Arginine [cytosol] | several | - | WP_011413999.1 | -
Benzoate transport (diffusion) | Benzoate [extracellular space] <=> Benzoate [cytosol] | several | - | none (spontaneous) | -
Choline transport via proton symport | Choline [extracellular space] + H+ [extracellular space] <=> Choline [cytosol] + H+ [cytosol] | several | - | WP_011413063.1 | -
CO2 transporter via diffusion | CO2 [extracellular space] <=> CO2 [cytosol] | several | - | none (spontaneous) | -
Deoxyadenosine transport in via proton symport | Deoxyadenosine [extracellular space] + H+ [extracellular space] => Deoxyadenosine [cytosol] + H+ [cytosol] | several | - | WP_011415152.1 | -
Deoxycytidine transport in via proton symport | Deoxycytidine [extracellular space] + H+ [extracellular space] => Deoxycytidine [cytosol] + H+ [cytosol] | several | - | WP_011415152.1 | -
Deoxyuridine transport in via proton symport | Deoxyuridine [extracellular space] + H+ [extracellular space] => Deoxyuridine [cytosol] + H+ [cytosol] | several | - | WP_011415152.1 | -
Ethanolamine transport via diffusion  extracellular | Ethanolamine [extracellular space] <=> Ethanolamine [cytosol] | several | - | - | -
Glycolate transport via proton symport, reversible | Glycolate [extracellular space] + H+ [extracellular space] <=> Glycolate [cytosol] + H+ [cytosol] | several | - | - | -
Glycine reversible transport via proton symport | Glycine [extracellular space] + H+ [extracellular space] <=> Glycine [cytosol] + H+ [cytosol] | several | - | WP_011415136.1 | -
Guanine transport | Guanine [extracellular space] <=> Guanine [cytosol] | several | - | - | -
H2O transport via diffusion | H2O [extracellular space] <=> H2O [cytosol] | several | - | none (spontaneous) | -
H2St | Hydrogen sulfide [extracellular space] <=> Hydrogen sulfide [cytosol] | several | - | none (spontaneous) | -
L-idonate transport via proton symport, reversible | H+ [extracellular space] + L-Idonate [extracellular space] <=> H+ [cytosol] + L-Idonate [cytosol] | several | 3.6.3 | - | -
Potassium reversible transport  via proton symport | H+ [extracellular space] + Potassium [extracellular space] => H+ [cytosol] + Potassium [cytosol] | several | - | WP_011415901.1 or WP_081432264.1 | -
Lactose transport via proton symport | H+ [extracellular space] + Lactose [extracellular space] <=> H+ [cytosol] + Lactose [cytosol] | several | - | - | -
LYStiDF | L-Lysine [extracellular space] <=> L-Lysine [cytosol] | several | - | WP_011413999.1 | -
Sodium proton antiporter  HNA is 11 | Sodium [cytosol] + H+ [extracellular space] => H+ [cytosol] + Sodium [extracellular space] | several | - | WP_011413191.1 | -
Ammonia reversible transport | Ammonium [extracellular space] <=> Ammonium [cytosol] | several | - | WP_041685770.1 (can also be spontaneous) | -
O2 transport  diffusion | O2 [extracellular space] <=> O2 [cytosol] | several | - | none (spontaneous) | -
Ornithine transport via diffusion | Ornithine [extracellular space] <=> Ornithine [cytosol] | several | - | WP_011413999.1 | -
Phosphate reversible transport via symport | H+ [extracellular space] + Phosphate [extracellular space] <=> H+ [cytosol] + Phosphate [cytosol] | several | - | WP_011414811.1 | -
Pantothenate reversible transport via proton symport | H+ [extracellular space] + (R)-Pantothenate [extracellular space] <=> H+ [cytosol] + (R)-Pantothenate [cytosol] | several | - | - | -
L proline reversible transport via proton symport | H+ [extracellular space] + L-Proline [extracellular space] <=> H+ [cytosol] + L-Proline [cytosol] | several | - | WP_011414146.1 or WP_041685908.1 | -
Na+/Proline-L symporter | Sodium [extracellular space] + L-Proline [extracellular space] => Sodium [cytosol] + L-Proline [cytosol] | several | - | WP_041685908.1 | -
Pyridoxine transport via diffusion | Pyridoxine [extracellular space] <=> Pyridoxine [cytosol] | several | - | - | -
Spermidine transport out via proton antiport | Spermidine [cytosol] + H+ [extracellular space] => H+ [cytosol] + Spermidine [extracellular space] | several | - | WP_011414902.1 | -
Succinate transport via proton symport | H+ [extracellular space] + Succinate [extracellular space] <=> H+ [cytosol] + Succinate [cytosol] | several | - | WP_011415039.1 | -
Uridine transport in via proton symport | H+ [extracellular space] + Uridine [extracellular space] => H+ [cytosol] + Uridine [cytosol] | several | - | WP_011415152.1 | -
Xanthine reversible transport | Xanthine [extracellular space] <=> Xanthine [cytosol] | several | - | - | -
Xanthosine transport in via proton symport | H+ [extracellular space] + Xanthosine [extracellular space] <=> H+ [cytosol] + Xanthosine [cytosol] | several | - | - | -